# A0A8I5ZZX6
Organism: Rattus norvegicus (translated from human by orthology)
Identifier: A0A8I5ZZX6

Regulation collected from pathway and interaction resources:
1. A6J4J4 acts on A0A8I5ZZX6 [SPIKE; PMID 17525332]
2. A0A0G2JSI8 regulates transcription of A0A8I5ZZX6 [HTRIdb; PMID 20610535]